Pentose phosphate pathway in Corynebacterium phoceense

Class: Carbohydrate degradation. Proteins placed by automatic annotation (unreviewed entries).

Sub-pathway: D-glyceraldehyde 3-phosphate and beta-D-fructose 6-phosphate from D-ribose 5-phosphate and D-xylulose 5-phosphate (non-oxidative stage)
Step 2 of 3: transaldolase (EC 2.2.1.2). Genes: tal (EJK80_11305, A0A540R4P9)
  D-sedoheptulose 7-phosphate + D-glyceraldehyde 3-phosphate = D-erythrose 4-phosphate + beta-D-fructose 6-phosphate [RHEA:17053]

Sub-pathway: D-ribulose 5-phosphate from D-glucose 6-phosphate (oxidative stage)
Step 1 of 3: glucose-6-phosphate dehydrogenase (NADP(+)) (EC 1.1.1.49); glucose-6-phosphate dehydrogenase [NAD(P)(+)] (EC 1.1.1.363). Genes: zwf (EJK80_11310, A0A540R4V5)
  D-glucose 6-phosphate + NADP(+) = 6-phospho-D-glucono-1,5-lactone + NADPH + H(+) [RHEA:15841]
Step 2 of 3: 6-phosphogluconolactonase (EC 3.1.1.31). Genes: pgl (EJK80_11320, A0A540R4L3)
  6-phospho-D-glucono-1,5-lactone + H2O = 6-phospho-D-gluconate + H(+) [RHEA:12556]
Step 3 of 3: phosphogluconate dehydrogenase (NADP(+)-dependent, decarboxylating) (EC 1.1.1.44). Genes: gndA (EJK80_08745, A0A540R5T3)
  6-phospho-D-gluconate + NADP(+) = D-ribulose 5-phosphate + CO2 + NADPH [RHEA:10116]
